Organism: Criibacterium bergeronii. Proteins placed by automatic annotation (unreviewed entries).

Sub-pathway: IMP from hypoxanthine
Step 1 of 1: hypoxanthine phosphoribosyltransferase (EC 2.4.2.8). Genes: hpt (BBG48_007130, A0A1C0AGI5)
  IMP + diphosphate = hypoxanthine + 5-phospho-alpha-D-ribose 1-diphosphate [RHEA:17973]
  GMP + diphosphate = guanine + 5-phospho-alpha-D-ribose 1-diphosphate [RHEA:25424]

Pathway: IMP biosynthesis via salvage pathway (purine metabolism) in Criibacterium bergeronii.
